# A6JSW9
Organism: Rattus norvegicus (translated from human by orthology)
Evidence: text mining, prediction, high-throughput screens or automatic expansion of pathway diagrams; not curated as such by hand
Identifier: A6JSW9

Text-mined or predicted regulation:
Transcription factors without a cited paper, each regulates transcription of A6JSW9: A0A8I5ZMQ8, Foxp1, Prdm14, Tal1 [PAZAR, DoRothEA confidence D]; A6K7B1 [ENCODE-distal]; Foxa1, Hnf4a [ENCODE-distal, PAZAR, DoRothEA confidence D]